cardiolipin biosynthesis III in Microchloropsis gaditana
Subsystem of 16bestgem Nannochloropsis gaditana, a genome-scale metabolic model of Microchloropsis gaditana. It holds 3 reactions and 8 genes.

1. cdp-diacylglycerol--glycerol-3-phosphate 3-phosphatidyltransferase
   a CDP-diacylglycerol + sn-glycerol 3-phosphate -> CMP + a phosphatidylglycerophosphate + H+  (cytosol)
   Genes: (Naga_100081g13) or (Naga_101156g2) or (Naga_101812g1 and Naga_101156g2)

2. PGP phosphatase
   a phosphatidylglycerophosphate + H2O -> a phosphatidylglycerol + phosphate  (cytosol)
   Genes: (Naga_100038g4) or (Naga_100001g133) or (Naga_100952g1) or (Naga_100116g3)

3. RXN0-7012
   a phosphatidylethanolamine + a phosphatidylglycerol -> a cardiolipin + ethanolamine  (cytosol)
   Genes: Naga_100114g5